One subsystem of AGORA2 Longibaculum muris DSM 29487, a genome-scale metabolic model of Longibaculum muris DSM 29487, version 2.01: 5 reactions and 5 genes.
Reactions are grouped by the subsystem they have in other AGORA2 strains.

reaction | equation | compartment | EC | gene rule | PMID
Coproporphyrinogen Oxidase (O2 Required) | Coproporphyrinogen III + 2 H+ + O2 -> 2 CO2 + 2 H2O + Protoporphyrinogen IX | cytoplasm | 1.3.3.3 | Longibaculum_muris_DSM_29487__.RAST.CDS.2126 | -
glutamate-1-semialdehyde aminotransferase | L-Glutamate 1-semialdehyde <-> 5-Amino-4-oxopentanoate | cytoplasm | 5.4.3.8 | Longibaculum_muris_DSM_29487__.RAST.CDS.3169 | -
Porphobilinogen Synthase | 2 5-Amino-4-oxopentanoate -> 2 H2O + H+ + Porphobilinogen | cytoplasm | 4.2.1.24 | Longibaculum_muris_DSM_29487__.RAST.CDS.3168 | -
Hydroxymethylbilane Synthase | H2O + 4 Porphobilinogen -> Hydroxymethylbilane + 4 Ammonium | cytoplasm | 2.5.1.61, 4.3.1.8 | Longibaculum_muris_DSM_29487__.RAST.CDS.3166 | -
Uroporphyrinogen-Iii Synthase | Hydroxymethylbilane -> H2O + Uroporphyrinogen III | cytoplasm | 4.2.1.75 | Longibaculum_muris_DSM_29487__.RAST.CDS.3167 | -

Genes: Longibaculum_muris_DSM_29487__.RAST.CDS.2126, Longibaculum_muris_DSM_29487__.RAST.CDS.3169, Longibaculum_muris_DSM_29487__.RAST.CDS.3166, Longibaculum_muris_DSM_29487__.RAST.CDS.3168, Longibaculum_muris_DSM_29487__.RAST.CDS.3167

Subsystem: Heme synthesis